One subsystem of KBase model GCF_000219585.1, a genome-scale metabolic model of Nitrosomonas sp. Is79A3: 8 reactions and 7 genes.
The model file names no subsystems; reactions are grouped by the subsystem or pathway that their identifiers have in BiGG, VMH, KEGG or MetaCyc, so a group may be only a fragment of its pathway.

- NAD + Glycerate <-> NADH + H+ + Tartronate semialdehyde in the cytosol. (R)-Glycerate:NAD+ oxidoreductase (EC 1.1.1.60), encoded by NIT79A3_RS14545.
- NADP + Glycerate <-> NADPH + H+ + Tartronate semialdehyde in the cytosol. (R)-Glycerate:NADP+ oxidoreductase (EC 1.1.1.60), encoded by NIT79A3_RS14545.
- 2 H2O2 -> 2 H2O + O2 in the cytosol. hydrogen-peroxide:hydrogen-peroxide oxidoreductase (EC 1.11.1.21, 1.11.1.6), encoded by NIT79A3_RS00270 and NIT79A3_RS11190.
- 2 L-Glutamate + 2 Oxidizedferredoxin <-> 2-Oxoglutarate + L-Glutamine + 2 H+ + 2 Reducedferredoxin in the cytosol. L-Glutamate:ferredoxin oxidoreductase (transaminating) (EC 1.4.7.1), encoded by NIT79A3_RS03020.
- H2O + 2-Phosphoglycolate -> Phosphate + Glycolate in the cytosol. 2-Phosphoglycolate phosphohydrolase (EC 3.1.3.18), encoded by NIT79A3_RS08360.
- O2 + Glycolate -> H2O2 + Glyoxalate in the cytosol. Glycolate:oxygen 2-oxidoreductase (EC 1.1.3.15), encoded by NIT79A3_RS14540.
- Malyl-CoA <-> Acetyl-CoA + Glyoxalate in the cytosol. (3S)-3-carboxy-3-hydroxypropanoyl-CoA glyoxylate-lyase (acetyl-CoA-forming) (EC 4.1.3.24), encoded by NIT79A3_RS00510.
- H2O + NAD + Glycolaldehyde -> NADH + 2 H+ + Glycolate in the cytosol. glycolaldehyde:NAD+ oxidoreductase (EC 1.2.1.21), no gene assigned.

Subsystem: Glyoxylate and dicarboxylate metabolism